One subsystem of phaeogem Aureococcus anophagefferens, a genome-scale metabolic model of Aureococcus anophagefferens: 3 reactions and 9 genes.

1. UDP-GalNAc:polypeptide N-acetylgalactosaminyl transferase
   a [protein]-(L-serine/L-threonine) + UDP-N-acetyl-α-D-galactosamine -> a Tn antigen + UDP + H+  (cytosol)
   Genes: EGB09661 and EGB08832 and EGB05171

2. UDP-galactose:glycoprotein-N-acetyl-D-galactosamine 3-beta-D-galactosyltransferase
   UDP-α-D-galactose + a Tn antigen -> core 1 + UDP + H+  (cytosol)
   Genes: (EGB07938) or (EGB07051) or (EGB12907) or (EGB07412)

3. CMP-N-acetylneuraminate:beta-D-galactoside alpha-(2->3)-N-acetylneuraminyl-transferase
   CMP-N-acetyl-β-neuraminate + core 1 -> a sialyl-T-antigen + CMP + H+  (cytosol)
   Genes: EGB03573 and EGB06163

Genes: EGB07938, EGB07051, EGB12907, EGB07412, EGB09661, EGB08832, EGB05171, EGB03573, EGB06163

Subsystem: mucin core 1 and core 2 O-glycosylation